Glycerol degradation I

Organism: Amborella trichopoda
Source: Plant Reactome R-ATR-1119321; GO: glycerol catabolic process (GO:0019563)

Inferred computationally, by protein orthology, from the curated rice pathway; names of forms and residue numbers follow that pathway's proteins.

Parent pathway: Carbohydrate metabolism

Steps in order:

Reaction 1: Glycerol kinase
Reaction: ATP + Glycerol => ADP + G3P
Takes place in: cytosol
Catalysed by: glycerol kinase, glycerol kinase activity (EC 2.7.1.30)
Where:
  G3P = sn-glycerol 3-phosphate(2-)
  glycerol kinase = any of NHO1, LOC18435493
Leads to: step 2

Reaction 2: Glycerol-3-phosphate dehydrogenase
Reaction: G3P + ubiquinone => DHAP + ubiquinol
Takes place in: cytosol
Catalysed by: SDP6, glycerol-3-phosphate dehydrogenase (quinone) activity (EC 1.1.5.3)
Where:
  ubiquinone = ubiquinones
  DHAP = glycerone phosphate(2-)

Participating genes (3): LOC18435493, NHO1, SDP6